Glycolysis in Conexibacter woesei DSM 14684

Genome GCF_000025265.1 (Actinomycetota); 12 of 18 orthologous groups present.

- Pgi, Glucose-6-phosphate isomerase (COG0166; EC 5.3.1.9): CWOE_RS23165 (WP_012936076.1, 349 aa), CWOE_RS23560 (WP_012936155.1, 920 aa)
- OxdD, Oxalate decarboxylase/archaeal phosphoglucose isomerase (COG2140; EC 5.3.1.9): CWOE_RS31090 (WP_012935326.1, 133 aa)
- PfkA, 6-phosphofructokinase, ATP- or PPi-dependent (COG0205; EC 2.7.1.11;EC 2.7.1.90): CWOE_RS14275 (WP_012934332.1, 345 aa)
- RbsK, 6-phosphofructokinase, ribokinase family (COG0524; EC 2.7.1.11): CWOE_RS03970 (WP_012932282.1, 298 aa), CWOE_RS05430 (WP_012932569.1, 295 aa), CWOE_RS05480 (WP_012932579.1, 310 aa), CWOE_RS05880 (WP_012932658.1, 301 aa), CWOE_RS21990 (WP_012935847.1, 304 aa), CWOE_RS23485 (WP_012936140.1, 327 aa), CWOE_RS27335 (WP_012936898.1, 311 aa), CWOE_RS27370 (WP_012936905.1, 312 aa), CWOE_RS29105 (WP_012937248.1, 337 aa)
- Fba, Fructose bisphosphate aldolase, class II (COG0191; EC 4.1.2.13): CWOE_RS07285 (WP_012932935.1, 293 aa), CWOE_RS15590 (WP_012934593.1, 289 aa)
- FbaB, Fructose bisphosphate aldolase, class IA (COG1830; EC 4.1.2.13): CWOE_RS01820 (WP_012931851.1, 356 aa), CWOE_RS28290 (WP_012937087.1, 304 aa)
- TpiA, Triosephosphate isomerase (COG0149; EC 5.3.1.1): CWOE_RS22740 (WP_012935992.1, 254 aa)
- GapA, Glyceraldehyde-3-phosphate dehydrogenase (COG0057; EC 1.2.1.12): CWOE_RS22750 (WP_012935994.1, 333 aa)
- Pgk, 3-phosphoglycerate kinase (COG0126; EC 2.7.2.3): CWOE_RS22745 (WP_012935993.1, 388 aa)
- GpmI, Phosphoglycerate mutase, BPG-independent (COG0696; EC 5.4.2.12): CWOE_RS22735 (WP_012935991.1, 515 aa)
- Eno, Enolase (COG0148; EC 4.2.1.11): CWOE_RS10455 (WP_012933573.1, 428 aa), CWOE_RS13740 (WP_012934225.1, 444 aa), CWOE_RS26285 (WP_012936695.1, 425 aa)
- PykF, Pyruvate kinase (COG0469; EC 2.7.1.40): CWOE_RS05270 (WP_041731618.1, 468 aa)
Not found in this genome: Glk (COG0837), Hxk (COG5026), Pfk2 (COG4809), Fba1 (COG3588), GpmA (COG0588), ApgM (COG3635)
